Organism: Rattus norvegicus (translated from human by orthology)
Evidence: text mining, prediction, high-throughput screens or automatic expansion of pathway diagrams; not curated as such by hand

Text-mined or predicted regulation:
- Transcription factors without a cited paper, each regulates transcription of [this gene product]: A0A8I5ZMQ8, A6IHU9, Egr1, Ets1, Fos, Gata2, Tfap2c [PAZAR, DoRothEA confidence D]; Elk1 [ReMap, DoRothEA confidence D]

Target: Extl2
Identifier: B1WC59